GMP biosynthesis in Paenibacillus ginsengarvi

Class: Purine metabolism. Proteins placed by automatic annotation (unreviewed entries).

Sub-pathway: GMP from XMP (L-Gln route)
Step 1 of 1: GMP synthase (glutamine-hydrolyzing) (EC 6.3.5.2). Genes: guaA (D7M11_29255, A0A3B0BGS5)
  XMP + L-glutamine + ATP + H2O = GMP + L-glutamate + AMP + diphosphate + 2 H(+) [RHEA:11680]
